Jervell And Lange-Nielsen Syndrome 2
Mus musculus, Rat Genome Database disease ontology annotations

Identifier: DOID:9007577
Synonyms: JLNS2
Parent terms: is a Jervell-Lange Nielsen syndrome
Evidence codes: ISO sequence orthology

Genes annotated directly (1):
- Kcne1 (potassium voltage-gated channel, Isk-related subfamily, member 1): ISO from CTD; ISO from OMIM; ISO from ClinVar PMID:10973849
